Oxidative phosphorylation - Flavobacterium arcticum
KEGG pathway fat00190
Organism: Flavobacterium arcticum (Prokaryotes > Bacteria > Bacteroidota > Flavobacterium)
Derived from the reference map by orthology, which does not show that the pathway is active here.
Class: Metabolism > Energy metabolism

## Reactions
Succinate + Quinone => Fumarate + Hydroquinone. Quinone + Succinate <=> Hydroquinone + Fumarate (R02164, EC 1.3.5.1). Catalysed by succinate dehydrogenase flavoprotein subunit: DVK85_07115; succinate dehydrogenase iron-sulfur subunit: DVK85_07120; succinate dehydrogenase cytochrome b subunit: DVK85_07110.
Ubiquinone + NADH + H+ => Ubiquinol + NAD+. Ubiquinone + NADH + H+ + 4 H+ <=> Ubiquinol + NAD+ + 4 H+ (R11945, EC 7.1.1.2). Catalysed by NADH-quinone oxidoreductase subunit A: DVK85_04575; NADH-quinone oxidoreductase subunit B: DVK85_04580; NADH-quinone oxidoreductase subunit C: DVK85_04585; NADH-quinone oxidoreductase subunit D: DVK85_04590; NADH-quinone oxidoreductase subunit E: DVK85_04595; NADH-quinone oxidoreductase subunit F: nuoF (DVK85_04600); NADH-quinone oxidoreductase subunit G: DVK85_04605; NADH-quinone oxidoreductase subunit H: DVK85_04610; NADH-quinone oxidoreductase subunit I: DVK85_04615; NADH-quinone oxidoreductase subunit J: DVK85_04620; NADH-quinone oxidoreductase subunit K: DVK85_04625; NADH-quinone oxidoreductase subunit L: DVK85_04630; NADH-quinone oxidoreductase subunit M: DVK85_04635; NADH-quinone oxidoreductase subunit N: DVK85_04640.

## Other genes on the map
DVK85_10880: NAD(P)/FAD-dependent oxidoreductase [K03885; EC 1.6.5.9]
cyoE (DVK85_03735): protoheme IX farnesyltransferase [K02257; EC 2.5.1.141]
DVK85_03720: cytochrome C oxidase subunit IV [K02277; EC 7.1.1.9]
DVK85_03725: cytochrome oxidase subunit III [K02276; EC 7.1.1.9]
DVK85_03730: heme-copper oxidase subunit III [K02276; EC 7.1.1.9]
DVK85_03790: cytochrome c oxidase subunit I [K02274; EC 7.1.1.9]
DVK85_03795: cytochrome c oxidase subunit II [K02275; EC 7.1.1.9]
DVK85_12405: heme A synthase [K02259; EC 1.17.99.9]
ccoN (DVK85_01070): cytochrome-c oxidase, cbb3-type subunit I [K15862; EC 7.1.1.9]
DVK85_01065: CcoQ/FixQ family Cbb3-type cytochrome c oxidase assembly chaperone [K00407]
DVK85_01060: cytochrome C oxidase subunit III [K00406]
DVK85_05695: cytochrome C552 [K08738]
DVK85_05510: F0F1 ATP synthase subunit alpha [K02111; EC 7.1.2.2, 7.2.2.1]
DVK85_05980: F0F1 ATP synthase subunit beta [K02112; EC 7.1.2.2, 7.2.2.1]
atpG (DVK85_05515): ATP synthase F1 subunit gamma [K02115]
atpH (DVK85_05505): ATP synthase F1 subunit delta [K02113]
DVK85_05975: F0F1 ATP synthase subunit epsilon [K02114]
atpB (DVK85_05490): ATP synthase F0 subunit A [K02108]
DVK85_05500: F0F1 ATP synthase subunit B [K02109]
atpE (DVK85_05495): ATP synthase F0 subunit C [K02110]
DVK85_03365: inorganic diphosphatase [K01507; EC 3.6.1.1]
ppk1 (DVK85_09435): polyphosphate kinase 1 [K00937; EC 2.7.4.1]

## Modules complete in this genome
Cytochrome c oxidase, cbb3-type (M00156)
NADH:quinone oxidoreductase, prokaryotes (M00144)
Cytochrome c oxidase, prokaryotes (M00155)
F-type ATPase, prokaryotes and chloroplasts (M00157)
